Anaplerotic Reactions in Microtetraspora malaysiensis NBRC 100735
Subsystem of EMBL GEMs Microtetraspora malaysiensis NBRC 100735, a genome-scale metabolic model of Microtetraspora malaysiensis NBRC 100735. It holds 7 reactions and 10 genes.
The model file names no subsystems; reactions are grouped by the subsystem or pathway that their identifiers have in BiGG, VMH, KEGG or MetaCyc, so a group may be only a fragment of its pathway.

reaction | equation | compartment | EC | gene rule | PMID
Isocitrate lyase | Isocitrate -> Glyoxylate + Succinate | cytosol | 4.1.3.1 | WP_067140305.1 | -
Malate synthase | Acetyl-CoA + Glyoxylate + H2O -> CoA + H+ + L-Malate | cytosol | 2.3.3.9 | WP_067132633.1 | -
Malic enzyme (NAD) | L-Malate + NAD+ -> CO2 + NADH + Pyruvate | cytosol | 1.1.1.39 | WP_067137191.1 or WP_084258368.1 | -
Malic enzyme (NADP) | L-Malate + NADP+ -> CO2 + NADPH + Pyruvate | cytosol | 1.1.1.40 | WP_067124943.1 or WP_084258368.1 | -
Inorganic diphosphatase | H2O + Diphosphate -> H+ + 2 Phosphate | cytosol | 3.6.1.1 | WP_067135346.1 or WP_067138578.1 or WP_084259818.1 | -
Phosphoenolpyruvate carboxylase | CO2 + H2O + Phosphoenolpyruvate -> H+ + Oxaloacetate + Phosphate | cytosol | 4.1.1.31 | WP_067129539.1 | -
Phosphoenolpyruvate carboxykinase | ATP + Oxaloacetate -> ADP + CO2 + Phosphoenolpyruvate | cytosol | 4.1.1.49 | WP_067135420.1 | -